MapMan bin: lipid metabolism > lipid degradation > lysophospholipases > carboxylesterase
Species: Eucalyptus grandis
Database: MapMan bin assignment (MapMan 3, Phytozome 201)
Identifier: 11.9.3.2
Parent bin: lipid metabolism > lipid degradation > lysophospholipases

Genes assigned to this bin (3):
- LOC104423156 (acyl-protein thioesterase 1)
- XM_030632640.1
- LOC104436651 (acyl-protein thioesterase 2)
